One subsystem of EMBL GEMs Saccharospirillum impatiens DSM 12546, a genome-scale metabolic model of Saccharospirillum impatiens DSM 12546: 20 reactions and 19 genes.
The model file names no subsystems; reactions are grouped by the subsystem or pathway that their identifiers have in BiGG, VMH, KEGG or MetaCyc, so a group may be only a fragment of its pathway.

- H2O + (S)-3-Hydroxyisobutyryl-CoA → CoA + H+ + 3-Hydroxy-2-methylpropanoate in the cytosol. 3-hydroxyisobutyryl-CoA hydrolase (EC 3.1.2.4), no gene assigned.
- NAD+ + 3-Hydroxy-2-methylpropanoate → H+ + NADH + (S)-Methylmalonate semialdehyde in the cytosol. 3-hydroxyisobutyrate dehydrogenase (EC 1.1.1.35), encoded by WP_028670082.1.
- H+ + 2 Pyruvate → (S)-2-Acetolactate + CO2 in the cytosol. Acetolactate synthase (EC 2.2.1.6), encoded by WP_028672557.1 and WP_028672558.1.
- (R)-2,3-Dihydroxy-3-methylbutanoate + NADP+ ⇌ (S)-2-Acetolactate + H+ + NADPH in the cytosol. Ketol-acid reductoisomerase (2,3-dihydroxy-3-methylbutanoate) (EC 1.1.1.86), encoded by WP_028672554.1.
- O2 + 2 Isobutyryl-CoA → 2 H2O + 2 2-Methylprop-2-enoyl-CoA in the cytosol. Acyl CoA dehydrogenase  isobutyryl CoA (EC 1.3.99.2), encoded by WP_028670363.1.
- (R)-2,3-Dihydroxy-3-methylbutanoate → 3-Methyl-2-oxobutanoate + H2O in the cytosol. Dihydroxy-acid dehydratase (2,3-dihydroxy-3-methylbutanoate) (EC 4.2.1.9), encoded by WP_028669630.1 or WP_028671670.1 or WP_028672124.1.
- 3-Methyl-2-oxobutanoate + Acetyl-CoA + H2O → 3-Carboxy-3-hydroxy-4-methylpentanoate + CoA + H+ in the cytosol. 2-isopropylmalate synthase (EC 2.3.3.13), encoded by WP_028670752.1 or WP_028672444.1.
- 2-Isopropylmaleate + H2O ⇌ 3-Carboxy-3-hydroxy-4-methylpentanoate in the cytosol. 2-isopropylmalate hydratase (EC 4.2.1.33), encoded by WP_028670926.1 or (WP_028669861.1 and WP_028669862.1) or (WP_028670926.1 and WP_028670927.1).
- H2O + NAD+ + L-Valine ⇌ 3-Methyl-2-oxobutanoate + H+ + NADH + Ammonium in the cytosol. Valine dehydrogenase (EC 1.4.1.23, 1.4.1.9), encoded by WP_028670869.1.
- 2-Oxoglutarate + L-Valine ⇌ 3-Methyl-2-oxobutanoate + L-Glutamate in the cytosol. Valine transaminase (EC 2.6.1.6), encoded by WP_028669185.1.
- 2-Oxoglutarate + L-Isoleucine ⇌ (S)-3-Methyl-2-oxopentanoate + L-Glutamate in the cytosol. Isoleucine transaminase (EC 2.6.1.42), encoded by WP_028669185.1.
- 2-Oxoglutarate + L-Leucine ⇌ 4-Methyl-2-oxopentanoate + L-Glutamate in the cytosol. Leucine transaminase (EC 2.6.1.67), encoded by WP_028669185.1.
- H2O + L-Leucine + NAD+ ⇌ 4-Methyl-2-oxopentanoate + H+ + NADH + Ammonium in the cytosol. L leucine dehydrogenase (EC 1.4.1.9), encoded by WP_028670869.1.
- 3-Carboxy-2-hydroxy-4-methylpentanoate + NAD+ → 3-Carboxy-4-methyl-2-oxopentanoate + H+ + NADH in the cytosol. 3-isopropylmalate dehydrogenase (EC 1.1.1.85), encoded by WP_028669860.1.
- 3-Carboxy-4-methyl-2-oxopentanoate + H+ → 4-Methyl-2-oxopentanoate + CO2 in the cytosol. 2-Oxo-4-methyl-3-carboxypentanoate decarboxylation (EC 1.1.1.85), spontaneous (no gene).
- 3-Carboxy-2-hydroxy-4-methylpentanoate ⇌ 2-Isopropylmaleate + H2O in the cytosol. 3-isopropylmalate dehydratase (EC 4.2.1.33), encoded by WP_028670926.1 or (WP_028669861.1 and WP_028669862.1) or (WP_028670926.1 and WP_028670927.1).
- L-Threonine → 2-Oxobutanoate + Ammonium in the cytosol. L-threonine deaminase (EC 4.3.1.19), encoded by WP_028670733.1 or WP_028671886.1.
- 2-Oxobutanoate + H+ + Pyruvate → (S)-2-Aceto-2-hydroxybutanoate + CO2 in the cytosol. 2-aceto-2-hydroxybutanoate synthase (EC 2.2.1.6), encoded by WP_028672557.1 and WP_028672558.1.
- (S)-2-Aceto-2-hydroxybutanoate + H+ + NADPH ⇌ (R)-2,3-Dihydroxy-3-methylpentanoate + NADP+ in the cytosol. Ketol-acid reductoisomerase (2-Acetolactate) (EC 1.1.1.86), encoded by WP_028672554.1.
- (R)-2,3-Dihydroxy-3-methylpentanoate → (S)-3-Methyl-2-oxopentanoate + H2O in the cytosol. Dihydroxy-acid dehydratase (2,3-dihydroxy-3-methylpentanoate) (EC 4.2.1.9), encoded by WP_028669630.1 or WP_028671670.1 or WP_028672124.1.

Genes: WP_028672557.1, WP_028672558.1, WP_028670363.1, WP_028669630.1, WP_028671670.1, WP_028672124.1, WP_028670082.1, WP_028669185.1, WP_028669860.1, WP_028670926.1, WP_028669861.1, WP_028669862.1, WP_028670927.1, WP_028670752.1, WP_028672444.1, WP_028672554.1, WP_028670869.1, WP_028670733.1, WP_028671886.1

Subsystem: Valine, leucine, and isoleucine metabolism